# Protein translocation > nucleus > nucleocytoplasmic transport > nuclear pore complex (NPC) > outer ring > scaffold nucleoporin (SEH1)

Organism: Aquilegia oxysepala
Source: MapMan bin assignment (PLAZA 5.0)

Genes assigned to this bin (1):
- Aqoxy5G04165

Identifier: 23.5.1.1.1.7
Parent bin: Protein translocation > nucleus > nucleocytoplasmic transport > nuclear pore complex (NPC) > outer ring
